A KEGG organism pathway
Organism: Peromyscus maniculatus bairdii (prairie deer mouse) (Eukaryotes > Animals > Mammals > Rodents)
Derived from the reference map by orthology, which does not show that the pathway is active here.
Only part of this genome's gene assignments is listed here.

[Interactions and regulation (reference wiring, genes placed by orthology)]
  Dll4/Dll3/Dll1 activates Notch3.
  Notch3 activates Rbpj/Rbpjl and the complex of Nfkb1 + Rela.
  The complex of Nfkb1 + Rela induces expression of Ifng.
  Rbpj/Rbpjl induces expression of Tbx21.
  Stat1 induces expression of Tbx21, Ifng and Il12rb2.
  Tbx21 induces expression of Ifng and Il12rb2.
  Tbx21 binds Runx3.
  Il12a/Il12b activates Il12rb2.
  Il12rb2 activates Stat4.
  Il12rb2 binds Jak2 and Tyk2.
  Stat4 induces expression of Tbx21, Ifng and Il12rb2.
  Lck activates Zap70.
  Zap70 activates Lat.
  Lat activates Plcg1.
  Plcg1 activates D-myo-Inositol 1,4,5-trisphosphate and Diacylglycerol.
  Diacylglycerol activates Prkcq.
  Prkcq indirectly activates Chuk/Ikbkb/Ikbkg.
  Chuk/Ikbkb/Ikbkg phosphorylates Nfkbib/Nfkbia.
  Calcium cation activates Ppp3cb group (Ppp3cb, Ppp3cc, Ppp3ca, Ppp3r1, Ppp3r2, 143274365 [PPP3R]).
  Ppp3cb group activates Nfatc2/Nfatc1/Nfatc3 by dephosphorylation.
  Nfatc2/Nfatc1/Nfatc3 induces expression of Tbx21, Ifng, Il12rb2, Il4r, Il2, Il5 and Il13.
  Cd247 binds Zap70.
  Mapk3/Mapk1 activates Fos by phosphorylation.
  Fos induces expression of Tbx21, Ifng, Il12rb2, Il4r, Il2, Il5 and Il13.
  Nfkb1/Rela dissociates from Nfkbib/Nfkbia.
  Nfkb1/Rela induces expression of Tbx21, Ifng, Il12rb2, Il4r, Il2, Il5 and Il13.
  Il2 activates Il2rb/Il2rg.
  Il2rb/Il2rg activates Stat5b/102928774 [STAT5A].
  Il2rb/Il2rg binds Jak1/Jak3.
  Stat5b/102928774 [STAT5A] induces expression of Il4r and Il2.
  Mapk12 group (Mapk12, Mapk11, Mapk13, Mapk14) activates Jun by phosphorylation.
  Jun induces expression of Tbx21, Ifng, Il12rb2, Il4r, Il2, Il5 and Il13.
  Mapk8/Mapk9/Mapk10 activates Jun by phosphorylation.
  Il4r activates Stat6.
  Il4r binds Jak1/Jak3.
  Stat6 induces expression of Il4r and Il2.
  Jag1/Jag2 activates Notch1/Notch2.
  Notch1/Notch2 activates Rbpj/Rbpjl.
  Maf induces expression of Il4r.

[Genes]
  Plcg1 (102913131): phosphatidylinositol phospholipase C, gamma-1 [K01116; EC 3.1.4.11]
  Nfkb1 (102922508): nuclear factor NF-kappa-B p105 subunit [K02580]
  Nfkbib (102924866): NF-kappa-B inhibitor beta [K02581]
  Notch1 (102924449): Notch 1 [K02599]
  Ppp3cb (102907145): serine/threonine-protein phosphatase 2B catalytic subunit [K04348; EC 3.1.3.16]
  Ppp3cc (102910588): serine/threonine-protein phosphatase 2B catalytic subunit [K04348; EC 3.1.3.16]
  Ppp3ca (102921678): serine/threonine-protein phosphatase 2B catalytic subunit [K04348; EC 3.1.3.16]
  Mapk3 (102904106): (RefSeq) mitogen-activated protein kinase 3 [K04371; EC 2.7.11.24]
  Mapk1 (102918009): (RefSeq) mitogen-activated protein kinase 1 [K04371; EC 2.7.11.24]
  Fos (102918285): proto-oncogene protein c-fos [K04379]
  Mapk8 (102908318): (RefSeq) mitogen-activated protein kinase 8 isoform X1 [K04440; EC 2.7.11.24]
  Mapk9 (102909110): (RefSeq) mitogen-activated protein kinase 9 isoform X1 [K04440; EC 2.7.11.24]
  Mapk10 (102917009): (RefSeq) mitogen-activated protein kinase 10 isoform X2 [K04440; EC 2.7.11.24]
  Mapk12 (102915965): (RefSeq) mitogen-activated protein kinase 12 [K04441; EC 2.7.11.24]
  Mapk11 (102916291): (RefSeq) mitogen-activated protein kinase 11 isoform X7 [K04441; EC 2.7.11.24]
  Mapk13 (102920948): (RefSeq) mitogen-activated protein kinase 13 [K04441; EC 2.7.11.24]
  Mapk14 (102921259): (RefSeq) mitogen-activated protein kinase 14 isoform X2 [K04441; EC 2.7.11.24]
  Nfatc1 (102927381): nuclear factor of activated T-cells, cytoplasmic 1 [K04446]
  Jak2 (102921378): (RefSeq) tyrosine-protein kinase JAK2 [K04447; EC 2.7.10.2]
  Jun (102928375): transcription factor AP-1 [K04448]
  Chuk (102914771): (RefSeq) inhibitor of nuclear factor kappa-B kinase subunit alpha isoform X1 [K04467; EC 2.7.11.10]
  Ifng (102918129): interferon gamma [K04687]
  Nfkbia (102928042): NF-kappa-B inhibitor alpha [K04734]
  Rela (102921752): transcription factor p65 [K04735]
  Il12rb2 (102923738): interleukin 12 receptor beta-2 [K05064]
  Il2rb (102911591): interleukin 2 receptor beta [K05069]
  Il2rg (102910571): (RefSeq) cytokine receptor common subunit gamma [K05070]
  Il4r (102909086): interleukin 4 receptor [K05071]
  Il12a (102921500): interleukin 12A [K05406]
  Il12b (102908508): interleukin 12B [K05425]
  Il5 (102916485): interleukin 5 [K05428]
  Il2 (102917691): interleukin 2 [K05429]
  Il13 (102919562): interleukin 13 [K05435]
  Lck (102921821): (RefSeq) tyrosine-protein kinase Lck [K05856; EC 2.7.10.2]
  Dll4 (102913293): delta [K06051]
  Dll3 (102913529): delta [K06051]
  Dll1 (102922972): delta [K06051]
  Jag1 (102908045): (RefSeq) protein jagged-1 [K06052]
  Rbpj (102906474): recombining binding protein suppressor of hairless [K06053]
  Rbpjl (102924175): recombining binding protein suppressor of hairless [K06053]
  Ppp3r1 (102909152): serine/threonine-protein phosphatase 2B regulatory subunit [K06268]
  Ppp3r2 (102910627): serine/threonine-protein phosphatase 2B regulatory subunit [K06268]
  143274365: serine/threonine-protein phosphatase 2B regulatory subunit [K06268]
  Cd3g (102919518): T-cell surface glycoprotein CD3 gamma chain [K06452]
  Cd247 (102903447): (RefSeq) T-cell surface glycoprotein CD3 zeta chain isoform X1 [K06453]
  Ikbkb (102911820): (RefSeq) inhibitor of nuclear factor kappa-B kinase subunit beta [K07209; EC 2.7.11.10]
  Ikbkg (102918216): (RefSeq) NF-kappa-B essential modulator isoform X1 [K07210]
  Zap70 (102923421): (RefSeq) tyrosine-protein kinase ZAP-70 isoform X1 [K07360; EC 2.7.10.2]
  Lat (102911703): linker for activation of T cells family member 1 [K07362]
  Maf (102926329): transcription factor Maf [K09035]
  Runx3 (102918146): runt-related transcription factor 3 [K09279]
  Tbx21 (102921193): T-box protein 21 [K10166]
  Jak1 (102911463): (RefSeq) tyrosine-protein kinase JAK1 [K11217; EC 2.7.10.2]
  Jak3 (102905717): (RefSeq) tyrosine-protein kinase JAK3 [K11218; EC 2.7.10.2]
  Tyk2 (102908684): (RefSeq) non-receptor tyrosine-protein kinase TYK2 [K11219; EC 2.7.10.2]
  Stat1 (102914093): signal transducer and activator of transcription 1 [K11220]
  Stat4 (102914811): signal transducer and activator of transcription 4 [K11222]
  102928774: signal transducer and activator of transcription 5A [K11223]
  Stat5b (102927579): signal transducer and activator of transcription 5B [K11224]
  Stat6 (102924594): signal transducer and activator of transcription 6 [K11225]
  Nfatc2 (102915919): nuclear factor of activated T-cells, cytoplasmic 2 [K17332]
  Nfatc3 (102926431): nuclear factor of activated T-cells, cytoplasmic 3 [K17333]
  Prkcq (102906646): (RefSeq) protein kinase C theta type isoform X1 [K18052; EC 2.7.11.13]
  Notch2 (102918584): Notch 2 [K20994]
  Notch3 (102910809): Notch 3 [K20995]
  Jag2 (102921062): jagged-2 [K21635]

This pathway is Th1 and Th2 cell differentiation - Peromyscus maniculatus bairdii (prairie deer mouse).
KEGG pathway pmav04658
Class: Organismal Systems > Immune system
